Organism: Thermosynechococcus vestitus BP-1. Proteins placed by automatic annotation (unreviewed entries).

Sub-pathway: 2-hydroxy-3-oxobutyl phosphate from D-ribulose 5-phosphate
Step 1 of 1: 3,4-dihydroxy-2-butanone-4-phosphate synthase (EC 4.1.99.12); GTP cyclohydrolase II (EC 3.5.4.25). Genes: ribA (Q8DI64)
  D-ribulose 5-phosphate = (2S)-2-hydroxy-3-oxobutyl phosphate + formate + H(+) [RHEA:18457]
  GTP + 4 H2O = 2,5-diamino-6-hydroxy-4-(5-phosphoribosylamino)-pyrimidine + formate + 2 phosphate + 3 H(+) [RHEA:23704]

Sub-pathway: 5-amino-6-(D-ribitylamino)uracil from GTP
Step 2 of 4: diaminohydroxyphosphoribosylaminopyrimidine deaminase (EC 3.5.4.26); 5-amino-6-(5-phosphoribosylamino)uracil reductase (EC 1.1.1.193). Genes: ribD (Q8DH08)
  2,5-diamino-6-hydroxy-4-(5-phosphoribosylamino)-pyrimidine + H2O + H(+) = 5-amino-6-(5-phospho-D-ribosylamino)uracil + NH4(+) [RHEA:21868]
  5-amino-6-(5-phospho-D-ribitylamino)uracil + NADP(+) = 5-amino-6-(5-phospho-D-ribosylamino)uracil + NADPH + H(+) [RHEA:17845]

Pathway: riboflavin biosynthesis (cofactor biosynthesis) in Thermosynechococcus vestitus BP-1.
